Pathway: Peptidoglycan biosynthesis - Pseudothermotoga lettingae
KEGG pathway tle00550
Organism: Pseudothermotoga lettingae (Prokaryotes > Bacteria > Thermotogota > Pseudothermotoga)
Derived from the reference map by orthology, which does not show that the pathway is active here.
Class: Metabolism > Glycan biosynthesis and metabolism

[Reactions]
- UDP-N-acetyl-alpha-D-glucosamine => UDP-N-acetyl-3-(1-carboxyvinyl)-D-glucosamine. Phosphoenolpyruvate + UDP-N-acetyl-alpha-D-glucosamine <=> UDP-N-acetyl-3-(1-carboxyvinyl)-D-glucosamine + Orthophosphate (R00660, EC 2.5.1.7). Catalysed by UDP-N-acetylglucosamine 1-carboxyvinyltransferase: Tlet_1620.
- UDP-N-acetyl-3-(1-carboxyvinyl)-D-glucosamine => UDP-N-acetylmuramate. UDP-N-acetylmuramate + NAD+ <=> UDP-N-acetyl-3-(1-carboxyvinyl)-D-glucosamine + NADH + H+ (R03191, EC 1.3.1.98). Catalysed by UDP-N-acetylmuramate dehydrogenase: Tlet_0539.
- UDP-N-acetylmuramate => UDP-N-acetylmuramoyl-L-alanine. ATP + UDP-N-acetylmuramate + L-Alanine <=> ADP + Orthophosphate + UDP-N-acetylmuramoyl-L-alanine (R03193, EC 6.3.2.8). Catalysed by UDP-N-acetylmuramate--alanine ligase: Tlet_0640.
- UDP-N-acetylmuramoyl-L-alanine => UDP-N-acetylmuramoyl-L-alanyl-D-glutamate. ATP + UDP-N-acetylmuramoyl-L-alanine + D-Glutamate <=> ADP + Orthophosphate + UDP-N-acetylmuramoyl-L-alanyl-D-glutamate (R02783, EC 6.3.2.9). Catalysed by UDP-N-acetylmuramoylalanine--D-glutamate ligase: Tlet_0637.
- UDP-N-acetylmuramoyl-L-alanyl-gamma-D-glutamyl-L-lysine + D-Alanyl-D-alanine => UDPMurNAc(oyl-L-Ala-D-gamma-Glu-L-Lys-D-Ala-D-Ala). ATP + UDP-N-acetylmuramoyl-L-alanyl-gamma-D-glutamyl-L-lysine + D-Alanyl-D-alanine <=> ADP + Orthophosphate + UDPMurNAc(oyl-L-Ala-D-gamma-Glu-L-Lys-D-Ala-D-Ala) (R04573, EC 6.3.2.10). Catalysed by UDP-N-acetylmuramoyl-tripeptide--D-alanyl-D-alanine ligase: Tlet_1784.
- UDPMurNAc(oyl-L-Ala-D-gamma-Glu-L-Lys-D-Ala-D-Ala) + di-trans,poly-cis-Undecaprenyl phosphate => MurAc(oyl-L-Ala-D-gamma-Glu-L-Lys-D-Ala-D-Ala)-diphospho-undecaprenol. UDPMurNAc(oyl-L-Ala-D-gamma-Glu-L-Lys-D-Ala-D-Ala) + di-trans,poly-cis-Undecaprenyl phosphate <=> UMP + MurAc(oyl-L-Ala-D-gamma-Glu-L-Lys-D-Ala-D-Ala)-diphospho-undecaprenol (R05629, EC 2.7.8.13). Catalysed by phospho-N-acetylmuramoyl-pentapeptide-transferase: Tlet_1785.
- MurAc(oyl-L-Ala-D-gamma-Glu-L-Lys-D-Ala-D-Ala)-diphospho-undecaprenol => Undecaprenyl-diphospho-N-acetylmuramoyl-(N-acetylglucosamine)-L-alanyl-gamma-D-glutamyl-L-lysyl-D-alanyl-D-alanine. MurAc(oyl-L-Ala-D-gamma-Glu-L-Lys-D-Ala-D-Ala)-diphospho-undecaprenol + UDP-N-acetyl-alpha-D-glucosamine <=> Undecaprenyl-diphospho-N-acetylmuramoyl-(N-acetylglucosamine)-L-alanyl-gamma-D-glutamyl-L-lysyl-D-alanyl-D-alanine + UDP (R05662, EC 2.4.1.227). Catalysed by UDP-N-acetylglucosamine--N-acetylmuramyl-(pentapeptide) pyrophosphoryl-undecaprenol N-acetylglucosamine transferase: Tlet_0639.
- UDP-N-acetylmuramoyl-L-alanyl-D-glutamate => UDP-N-acetylmuramoyl-L-alanyl-gamma-D-glutamyl-meso-2,6-diaminopimelate. ATP + UDP-N-acetylmuramoyl-L-alanyl-D-glutamate + meso-2,6-Diaminoheptanedioate <=> ADP + Orthophosphate + UDP-N-acetylmuramoyl-L-alanyl-gamma-D-glutamyl-meso-2,6-diaminopimelate (R02788, EC 6.3.2.13). Catalysed by UDP-N-acetylmuramoyl-L-alanyl-D-glutamate--2,6-diaminopimelate ligase: Tlet_1783.
- UDP-N-acetylmuramoyl-L-alanyl-gamma-D-glutamyl-meso-2,6-diaminopimelate + D-Alanyl-D-alanine => UDP-N-acetylmuramoyl-L-alanyl-D-glutamyl-6-carboxy-L-lysyl-D-alanyl-D-alanine. ATP + UDP-N-acetylmuramoyl-L-alanyl-gamma-D-glutamyl-meso-2,6-diaminopimelate + D-Alanyl-D-alanine <=> ADP + Orthophosphate + UDP-N-acetylmuramoyl-L-alanyl-D-glutamyl-6-carboxy-L-lysyl-D-alanyl-D-alanine (R04617, EC 6.3.2.10). Catalysed by UDP-N-acetylmuramoyl-tripeptide--D-alanyl-D-alanine ligase: Tlet_1784.
- UDP-N-acetylmuramoyl-L-alanyl-D-glutamyl-6-carboxy-L-lysyl-D-alanyl-D-alanine + di-trans,poly-cis-Undecaprenyl phosphate => Undecaprenyl-diphospho-N-acetylmuramoyl-L-alanyl-D-glutamyl-meso-2,6-diaminopimeloyl-D-alanyl-D-alanine. UDP-N-acetylmuramoyl-L-alanyl-D-glutamyl-6-carboxy-L-lysyl-D-alanyl-D-alanine + di-trans,poly-cis-Undecaprenyl phosphate <=> UMP + Undecaprenyl-diphospho-N-acetylmuramoyl-L-alanyl-D-glutamyl-meso-2,6-diaminopimeloyl-D-alanyl-D-alanine (R05630, EC 2.7.8.13). Catalysed by phospho-N-acetylmuramoyl-pentapeptide-transferase: Tlet_1785.
- Undecaprenyl-diphospho-N-acetylmuramoyl-L-alanyl-D-glutamyl-meso-2,6-diaminopimeloyl-D-alanyl-D-alanine => Undecaprenyl-diphospho-N-acetylmuramoyl-(N-acetylglucosamine)-L-alanyl-D-glutamyl-meso-2,6-diaminopimeloyl-D-alanyl-D-alanine. Undecaprenyl-diphospho-N-acetylmuramoyl-L-alanyl-D-glutamyl-meso-2,6-diaminopimeloyl-D-alanyl-D-alanine + UDP-N-acetyl-alpha-D-glucosamine <=> Undecaprenyl-diphospho-N-acetylmuramoyl-(N-acetylglucosamine)-L-alanyl-D-glutamyl-meso-2,6-diaminopimeloyl-D-alanyl-D-alanine + UDP (R05032, EC 2.4.1.227). Catalysed by UDP-N-acetylglucosamine--N-acetylmuramyl-(pentapeptide) pyrophosphoryl-undecaprenol N-acetylglucosamine transferase: Tlet_0639.
- UDP-N-acetyl-3-(1-carboxyvinyl)-D-glucosamine => UDP-N-acetylmuramate. UDP-N-acetylmuramate + NADP+ <=> UDP-N-acetyl-3-(1-carboxyvinyl)-D-glucosamine + NADPH + H+ (R03192, EC 1.3.1.98). Catalysed by UDP-N-acetylmuramate dehydrogenase: Tlet_0539.
- D-Alanine <=> D-Alanyl-D-alanine. ATP + 2 D-Alanine <=> ADP + Orthophosphate + D-Alanyl-D-alanine (R01150, EC 6.3.2.4). Catalysed by D-alanine-D-alanine ligase: Tlet_0834, Tlet_0898, Tlet_1858.
- trans,trans-Farnesyl diphosphate => di-trans,poly-cis-Undecaprenyl diphosphate. trans,trans-Farnesyl diphosphate + 8 Isopentenyl diphosphate <=> di-trans,poly-cis-Undecaprenyl diphosphate + 8 Diphosphate (R06447, EC 2.5.1.31). Catalysed by undecaprenyl diphosphate synthase: Tlet_1794.
- di-trans,poly-cis-Undecaprenyl diphosphate => di-trans,poly-cis-Undecaprenyl phosphate. di-trans,poly-cis-Undecaprenyl diphosphate + H2O <=> di-trans,poly-cis-Undecaprenyl phosphate + Orthophosphate (R05627, EC 3.6.1.27). Catalysed by undecaprenyl-diphosphatase: Tlet_0153.

[Other genes on the map]
- Tlet_0244: glycosyl transferase family 51 [K05366; EC 2.4.99.28, 3.4.16.4]
- Tlet_0638: cell cycle protein [K03588; EC 2.4.99.28]
- Tlet_0418: cell cycle protein [K05837; EC 2.4.99.28]
- Tlet_1999: penicillin-binding protein transpeptidase [K05515; EC 3.4.16.4]
- Tlet_1434: Peptidoglycan glycosyltransferase [K03587; EC 3.4.16.4]
- Tlet_1526: beta-lactamase [K21469; EC 3.4.16.4]
